Trehalose biosynthesis in Mesorhizobium prunaredense

Class: Glycan biosynthesis. Proteins placed by automatic annotation (unreviewed entries).

Member: trehalose-phosphatase (EC 3.1.3.12). Genes: otsB (BQ8794_90269, A0A1R3VLG0)
  alpha,alpha-trehalose 6-phosphate + H2O = alpha,alpha-trehalose + phosphate [RHEA:23420]
